Protein translocation > nucleus > nucleocytoplasmic transport > Ran-activation accessory protein (RanBP1)
Allium sativum, MapMan bin assignment (PLAZA 5.0)

Identifier: 23.5.1.5
Parent bin: Protein translocation > nucleus > nucleocytoplasmic transport

Genes assigned to this bin (4):
- Asa2G04909
- Asa2G03461
- Asa3G04714
- Asa7G06282
